Glutathione metabolism - Paucibacter sediminis
KEGG pathway pais00480
Organism: Paucibacter sediminis (Prokaryotes > Bacteria > Betaproteobacteria > Roseateles)
The steps and any description are KEGG's general ones. This genome's genes are matched to them by orthology.
Only part of this genome's gene assignments is listed here.
Class: Metabolism > Metabolism of other amino acids

## Glutathione biosynthesis, glutamate => glutathione (module M00118, complete in this genome)
1. L-Glutamate => gamma-L-Glutamyl-L-cysteine. ATP + L-Glutamate + L-Cysteine <=> ADP + Orthophosphate + gamma-L-Glutamyl-L-cysteine (R00894, EC 6.3.2.2). Catalysed by glutamate---cysteine ligase: gshA (PFX98_02430), gshA (PFX98_09200).
2. gamma-L-Glutamyl-L-cysteine => Glutathione. ATP + gamma-L-Glutamyl-L-cysteine + Glycine <=> ADP + Orthophosphate + Glutathione (R00497, EC 6.3.2.3). Catalysed by glutathione synthase: gshB (PFX98_09220).

## Further reactions
* Cys-Gly => Glycine + L-Cysteine. Cys-Gly + H2O <=> L-Cysteine + Glycine (R00899, EC 3.4.11.2). Catalysed by aminopeptidase N: pepN (PFX98_14745).
* R-S-Cysteinylglycine => S-Substituted L-cysteine + Glycine. R-S-Cysteinylglycine + H2O <=> S-Substituted L-cysteine + Glycine (R04951, EC 3.4.11.2). Catalysed by aminopeptidase N: pepN.
* NADP+ => NADPH. beta-D-Glucose 6-phosphate + NADP+ <=> D-Glucono-1,5-lactone 6-phosphate + NADPH + H+ (R02736, EC 1.1.1.363, 1.1.1.49). Catalysed by glucose-6-phosphate 1-dehydrogenase: zwf (PFX98_12925).

## Modules complete in this genome
* Glutathione biosynthesis, glutamate => glutathione (M00118)
